Reactions with no subsystem in Algoriphagus resistens NH1
Subsystem of EMBL GEMs Algoriphagus resistens NH1, a genome-scale metabolic model of Algoriphagus resistens NH1. It holds 20 reactions and 15 genes.

1. L-alanine dehydrogenase, EC 1.4.1.1
   H+ + NADH + Ammonium + Pyruvate → L-Alanine + H2O + NAD+  (cytosol)
   Genes: WP_087149422.1

2. Biomass reaction
   0.000215957 10-Formyltetrahydrofolate + 0.497466 L-Alanine + 0.000215957 S-Adenosyl-L-methionine + 0.286451 L-Arginine + 0.233442 L-Asparagine + 0.233442 L-Aspartate + 52.4155 ATP + 0.00504062 Calcium + 0.00504062 Chloride + 0.000557809 CoA + 9.68419e-05 Co2+ + 0.129292 CTP + 0.000686609 Cu2+ + 0.0886878 L-Cysteine + 0.0253397 DATP + 0.0261638 DCTP + 0.0261638 DGTP + 0.0253397 DTTP + 0.000215957 FAD + 0.00650293 Fe2+ + 0.00756142 Fe3+ + 0.254849 L-Glutamine + 0.254849 L-Glutamate + 0.59329 Glycine + 0.208303 GTP + 47.0666 H2O + 0.0917461 L-Histidine + 0.281354 L-Isoleucine + 0.189029 Potassium + 0.436303 L-Leucine + 0.332324 L-Lysine + 0.148832 L-Methionine + 0.00840103 Magnesium + 0.000215957 5,10-Methylenetetrahydrofolate + 0.000669178 Mn2+ + 9.68419e-05 Menaquinol 8 + 0.00177318 NAD+ + 0.000432883 NADP+ + 0.179414 L-Phenylalanine + 0.214074 L-Proline + 0.000215957 Pyridoxal 5'-phosphate + 0.000215957 Riboflavin + 0.208977 L-Serine + 0.004201 Sulfate + 0.000215957 5,6,7,8-Tetrahydrofolate + 0.000215957 Thiamine diphosphate + 0.245675 L-Threonine + 0.0550478 L-Tryptophan + 0.133541 L-Tyrosine + 0.0968419 Undecaprenyl-diphospho-N-acetylmuramoyl-(N-acetylglucosamine)-L-ala-D-glu-meso-2,6-diaminopimeloyl-D-ala-D-ala + 0.139553 UTP + 0.409798 L-Valine + 0.000330231 Zinc → 52.2462 ADP + 52.2462 H+ + 52.242 Phosphate + 0.749462 Diphosphate  (cytosol)

3. Arsenate reductase (thioredoxin), EC 1.20.4.4
   Arsenate + Reduced thioredoxin → Arsenite + H2O + Oxidized thioredoxin  (cytosol)
   Genes: WP_057937948.1

4. CYSS2, EC 2.5.1.47
   O-Acetyl-L-serine + Thiosulfate → Acetate + S-Sulfo-L-cysteine  (cytosol)
   Genes: WP_057939558.1

5. SCYSSL
   2 Reduced glutathione + S-Sulfo-L-cysteine ⇌ L-Cysteine + Oxidized glutathione + H+ + Sulfite  (cytosol)

6. Cysteine lyase (nadph)
   L-Cysteine + H+ + NADPH → L-Alanine + Hydrogen sulfide + NADP+  (cytosol)
   Genes: WP_057937443.1

7. Cysteine transaminase irreversible, EC 2.6.1.3
   L-Glutamate + Mercaptopyruvate → 2-Oxoglutarate + L-Cysteine  (cytosol)
   Genes: WP_057936345.1

8. Cystathionine b synthase
   L-Homocysteine + L-Serine → H2O + L Cystathionine  (cytosol)

9. Cystathionine g lyase
   H2O + L Cystathionine → 2-Oxobutanoate + L-Cysteine + Ammonium  (cytosol)
   Genes: WP_057939810.1

10. 3 hydroxyacyl CoA dehydratase  3 hydroxydodecanoyl CoA
   (S)-3-Hydroxydodecanoyl-CoA ⇌ H2O + Trans Dodec 2 enoyl CoA  (cytosol)

11. Glutathione peroxidase
   Oxidized glutathione + 2 H2O ⇌ 2 Reduced glutathione + Hydrogen peroxide  (extracellular space)
   Genes: WP_057936570.1

12. 3 hydroxyacyl CoA dehydrogenase  acetoacetyl CoA
   Acetoacetyl-CoA + H+ + NADH ⇌ NAD+ + S 3 Hydroxybutyryl CoA  (cytosol)
   Genes: WP_057936531.1 or WP_057937044.1

13. 3 hydroxyacyl CoA dehydratase  3 hydroxybutanoyl CoA
   S 3 Hydroxybutyryl CoA ⇌ Crotonoyl-CoA + H2O  (cytosol)

14. IMP cyclohydrolase, EC 3.5.4.10
   5-Formamido-1-(5-phospho-D-ribosyl)imidazole-4-carboxamide → H2O + IMP  (cytosol)
   Genes: WP_057939734.1

15. Nicotinate phosphoribosyltransferase
   Nicotinate D-ribonucleotide + Diphosphate ⇌ H+ + Nicotinate + 5-Phospho-alpha-D-ribose 1-diphosphate  (cytosol)
   Genes: WP_057935880.1

16. Phosphoglucosamine mutase, EC 5.4.2.10
   D-Glucosamine 6-phosphate → D-Glucosamine 1-phosphate  (cytosol)

17. Phosphoglycerate kinase
   3-Phospho-D-glyceroyl phosphate + ADP ⇌ 3-Phospho-D-glycerate + ATP  (cytosol)
   Genes: WP_057939290.1

18. Phosphoglycerate mutase, EC 5.4.2.12
   3-Phospho-D-glycerate ⇌ D-Glycerate 2-phosphate  (cytosol)
   Genes: WP_057937171.1

19. PPGKr, EC 3.1.3.9
   D-Glucose 6-phosphate + H2O → D-Glucose + Phosphate  (cytosol)
   Genes: WP_057936582.1

20. Xylose isomerase, EC 5.3.1.5
   D-Fructose → D-Glucose  (cytosol)
   Genes: WP_057938051.1